Pyridoxal 5'-phosphate salvage in Vibrio brasiliensis LMG 20546

Class: Cofactor metabolism. Proteins placed by automatic annotation (unreviewed entries).

Sub-pathway: pyridoxal 5'-phosphate from pyridoxine 5'-phosphate
Step 1 of 1: pyridoxal 5'-phosphate synthase (EC 1.4.3.5). Genes: pdxH (VIBR0546_06957, E8LXH9)
  pyridoxine 5'-phosphate + O2 = pyridoxal 5'-phosphate + H2O2 [RHEA:15149]
  pyridoxamine 5'-phosphate + O2 + H2O = pyridoxal 5'-phosphate + H2O2 + NH4(+) [RHEA:15817]
